Type IV secretion system in Desulfopila IMCC35008

Genome GCF_010646885.2 (Thermodesulfobacteriota); 3 of 18 orthologous groups present.

- VirB4, Type IV secretion system ATPase VirB4 (COG3451): GA520_RS18645 (WP_163338750.1, 848 aa), GA520_RS24570 (WP_163336050.1, 848 aa)
- VirD4, Type IV secretion/DNA transfer system ATPase VirD4/TraG/TraD (COG3505): GA520_RS18850 (WP_163338790.1, 448 aa), GA520_RS24420 (WP_163336022.1, 454 aa)
- TraF, Type IV secretion/DNA transfer system protease TraF (COG4959): GA520_RS18670 (WP_163338755.1, 178 aa), GA520_RS24545 (WP_163336045.1, 184 aa)
Not found in this genome: VirB1 (COG6031), VirB2 (COG3838), VirB3 (COG3702), VirB5 (COG6032), VirB6 (COG3704), VirB7 (COG6033), VirB8 (COG3736), VirB9 (COG3504), VirB10 (COG2948), VirB11 (COG0630), VirD2 (COG3843), VirJ (COG3946), TrbD (COG5268), TrbF (COG3701), TrbL (COG3846)
